Organism: Physcomitrium patens
Source: MapMan bin assignment (MapMan store resource 542)

Genes assigned to this bin (1):
- pp3c1_16480v3.1

MapMan bin: Lipid metabolism > lipid trafficking > endoplasmic reticulum-plastid lipid transfer > TGD lipid importer complex > permease component TGD1
Identifier: 5.7.3.2.1
Parent bin: Lipid metabolism > lipid trafficking > endoplasmic reticulum-plastid lipid transfer > TGD lipid importer complex
